GDP-L-fucose biosynthesis via de novo pathway in Suillus luteus UH-Slu-Lm8-n1

Class: Nucleotide-sugar biosynthesis. Proteins placed by automatic annotation (unreviewed entries).

Other members. Genes: CY34DRAFT_809267 (A0A0D0B3V4)
